270282 targets
Selaginella moellendorffii, PlantRegMap

Method: promoter scan with the factor's binding motif, no further support

Genes with the motif in their promoter (529):
100996 101023 101205 101352 101485 102245 102690 103062 103249 104980 105758 105852 10732 107825 107863 109426 109721 109752 109814 110120 110434 111339 111393 115339 115600
116300 116484 117099 118690 118817 118982 118991 119313 12041 121260 122410 122416 122426 122526 122863 123292 123396 124989 126257 126801 127914 128107 128578 129900 130207
130241 130326 130409 130493 130585 131102 131219 131886 132360 133092 135524 136743 136772 137874 138978 139046 139283 139300 139558 13999 140081 140273 141243 141785 142600
142613 143081 143123 143272 144593 145414 145865 14639 146417 146571 146686 147101 149363 149863 150195 150266 150370 152133 153433 154232 157387 158309 161006 162537 16319
16324 163585 163635 163802 164100 164856 165030 165035 165632 168397 169256 170407 171031 171333 17213 172230 172637 173239 174533 174988 175921 175936 177104 177305 177477
178723 179372 180035 180494 183449 183794 184168 187336 19179 19675 227818 227932 228191 228566 228905 22903 229825 230025 230116 230150 230918 231316 231406 231484 232261
232336 23262 233294 233433 233579 234671 234811 236225 266643 266832 266974 267194 26721 267431 267533 26754 267769 268399 268515 269334 269627 270312 270370 270498 270566
270578 270990 271022 271141 271148 271276 271394 272067 272366 27523 27555 27726 27866 28777 33152 34337 34571 34724 35457 36529 36937 37056 38502 39145 39366
39385 401999 402070 402256 402351 402577 402645 402804 403227 403293 403744 403954 403955 404058 404059 404082 404255 404327 404349 404357 404377 404700 404969 404971 405024
405025 405036 405176 405276 405343 405438 405570 405585 405801 405821 405969 406013 406091 406243 406736 406738 406800 406909 406963 406972 406990 407012 407084 407315 407341
407487 407530 407641 407778 408078 408232 408336 408337 408848 409669 409681 409900 409936 410283 410292 410317 410512 410828 410829 410939 411129 411153 411177 411249 411299
411408 411776 412212 412332 412371 412462 412463 412497 412627 412962 413033 413288 413327 413349 413431 413476 413759 413787 413790 414183 414686 414750 415117 415212 415475
416617 417780 417938 417949 418199 418360 418362 418612 418923 419071 419448 419836 419858 420471 420644 420673 420772 421602 421618 421625 421707 421811 421812 421973 422324
422809 422856 423101 42312 423125 423881 423943 424128 424332 424398 424843 425104 426127 426626 427552 427660 427678 427750 428221 428809 428836 428858 429560 430127 431298
432046 432168 432187 432357 432609 437275 437453 437721 437722 437764 437887 437908 437958 438143 438193 438273 438274 438284 438339 438593 438647 438648 438667 438774 438899
438958 439184 439237 439259 439260 439273 439274 439314 439556 439685 440489 440562 440920 441102 441332 441552 441959 442057 442126 442467 442491 443165 443383 443665 443960
443974 443977 444139 444188 444189 444190 444483 444521 445158 445280 445660 446098 446307 446491 446494 446519 447133 447153 447461 447511 447679 447801 448213 448565 448736
4673 47768 4826 52199 53072 53105 53859 54354 55016 58063 59259 59756 61257 63143 6359 64323 65725 67913 69544 69858 70033 72031 72148 73155 73284
73318 73590 73644 73830 73877 74342 74600 74651 74959 74992 75561 7568 75950 7606 76289 7665 76748 76776 77333 77390 77443 77620 78179 78231 78287
78303 78325 78418 78512 78848 78992 79178 79331 80592 80644 81161 81712 81961 82268 82287 82336 83698 84379 84506 85643 85679 8583 86646 87167 87975
89324 89370 89667 90062 90428 9047 90502 90947 91333 91574 92339 9293 92955 93014 93435 93693 93931 94334 94768 95422 96286 97896 98457 98590 98598
98882 99276 99338 99484
